Organism: Arcobacter arenosus. Proteins placed by automatic annotation (unreviewed entries).

Sub-pathway: D-glyceraldehyde 3-phosphate and beta-D-fructose 6-phosphate from D-ribose 5-phosphate and D-xylulose 5-phosphate (non-oxidative stage)
Step 2 of 3: transaldolase (EC 2.2.1.2). Genes: tal (FDK22_07975, A0A5R8Y141)
  D-sedoheptulose 7-phosphate + D-glyceraldehyde 3-phosphate = D-erythrose 4-phosphate + beta-D-fructose 6-phosphate [RHEA:17053]

Sub-pathway: D-ribulose 5-phosphate from D-glucose 6-phosphate (oxidative stage)
Step 1 of 3: glucose-6-phosphate dehydrogenase (NADP(+)) (EC 1.1.1.49); glucose-6-phosphate dehydrogenase [NAD(P)(+)] (EC 1.1.1.363). Genes: zwf (FDK22_11990, A0A5R8XZ63)
  D-glucose 6-phosphate + NADP(+) = 6-phospho-D-glucono-1,5-lactone + NADPH + H(+) [RHEA:15841]
Step 2 of 3: 6-phosphogluconolactonase (EC 3.1.1.31). Genes: pgl (FDK22_11985, A0A5R8XZD5)
  6-phospho-D-glucono-1,5-lactone + H2O = 6-phospho-D-gluconate + H(+) [RHEA:12556]

Pathway: pentose phosphate pathway (carbohydrate degradation) in Arcobacter arenosus.
